Peptidoglycan biosynthesis in Hansschlegelia beijingensis

Class: Cell wall biogenesis. Proteins placed by automatic annotation (unreviewed entries).

Member: D-alanine--D-alanine ligase (EC 6.3.2.4). Genes: ddl (GGR24_003210, A0A7W6D253)
  2 D-alanine + ATP = D-alanyl-D-alanine + ADP + phosphate + H(+) [RHEA:11224]
Member: UDP-N-acetylmuramate dehydrogenase (EC 1.3.1.98). Genes: murB (GGR24_003211, A0A7W6D0N1)
  UDP-N-acetyl-alpha-D-muramate + NADP(+) = UDP-N-acetyl-3-O-(1-carboxyvinyl)-alpha-D-glucosamine + NADPH + H(+) [RHEA:12248]
Member: glutamate racemase (EC 5.1.1.3). Genes: murI (GGR24_002391, A0A7W6D373)
  L-glutamate = D-glutamate [RHEA:12813]
Member: UDP-N-acetylmuramoyl-L-alanine--D-glutamate ligase (EC 6.3.2.9). Genes: murD (GGR24_003215, A0A7W6D907)
  UDP-N-acetyl-alpha-D-muramoyl-L-alanine + D-glutamate + ATP = UDP-N-acetyl-alpha-D-muramoyl-L-alanyl-D-glutamate + ADP + phosphate + H(+) [RHEA:16429]
Member: UDP-N-acetylglucosamine 1-carboxyvinyltransferase (EC 2.5.1.7). Genes: murA (GGR24_001960, A0A7W6D510)
  phosphoenolpyruvate + UDP-N-acetyl-alpha-D-glucosamine = UDP-N-acetyl-3-O-(1-carboxyvinyl)-alpha-D-glucosamine + phosphate [RHEA:18681]
Member: UDP-N-acetylmuramate--L-alanine ligase (EC 6.3.2.8). Genes: murC (GGR24_003212, A0A7W6D4M9)
  UDP-N-acetyl-alpha-D-muramate + L-alanine + ATP = UDP-N-acetyl-alpha-D-muramoyl-L-alanine + ADP + phosphate + H(+) [RHEA:23372]
Member: UDP-N-acetylmuramoyl-L-alanyl-D-glutamate--2,6-diaminopimelate ligase (EC 6.3.2.13). Genes: murE (GGR24_003219, A0A7W6GGW5)
  UDP-N-acetyl-alpha-D-muramoyl-L-alanyl-D-glutamate + meso-2,6-diaminopimelate + ATP = UDP-N-acetyl-alpha-D-muramoyl-L-alanyl-gamma-D-glutamyl-meso-2,6-diaminopimelate + ADP + phosphate + H(+) [RHEA:23676]
Member: peptidoglycan glycosyltransferase (EC 2.4.99.28). Genes: GGR24_000538 (A0A7W6CVJ2), GGR24_000954 (A0A7W6CWF9), mtgA (GGR24_001594, A0A7W6CYZ0), GGR24_001956 (A0A7W6CZV2), GGR24_001772 (A0A7W6GFB4)
  [GlcNAc-(1->4)-Mur2Ac(oyl-L-Ala-gamma-D-Glu-L-Lys-D-Ala-D-Ala)](n)-di-trans,octa-cis-undecaprenyl diphosphate + beta-D-GlcNAc-(1->4)-Mur2Ac(oyl-L-Ala-gamma-D-Glu-L-Lys-D-Ala-D-Ala)-di-trans,octa-cis-undecaprenyl diphosphate = [GlcNAc-(1->4)-Mur2Ac(oyl-L-Ala-gamma-D-Glu-L-Lys-D-Ala-D-Ala)](n+1)-di-trans,octa-cis-undecaprenyl diphosphate + di-trans,octa-cis-undecaprenyl diphosphate + H(+) [RHEA:23708]
Member: UDP-N-acetylmuramoyl-tripeptide--D-alanyl-D-alanine ligase (EC 6.3.2.10). Genes: murF (GGR24_003218, A0A7W6GGX6)
  D-alanyl-D-alanine + UDP-N-acetyl-alpha-D-muramoyl-L-alanyl-gamma-D-glutamyl-meso-2,6-diaminopimelate + ATP = UDP-N-acetyl-alpha-D-muramoyl-L-alanyl-gamma-D-glutamyl-meso-2,6-diaminopimeloyl-D-alanyl-D-alanine + ADP + phosphate + H(+) [RHEA:28374]
Member: phospho-N-acetylmuramoyl-pentapeptide-transferase (EC 2.7.8.13). Genes: mraY (GGR24_003217, A0A7W6GG19)
  UDP-N-acetyl-alpha-D-muramoyl-L-alanyl-gamma-D-glutamyl-meso-2,6-diaminopimeloyl-D-alanyl-D-alanine + di-trans,octa-cis-undecaprenyl phosphate = di-trans,octa-cis-undecaprenyl diphospho-N-acetyl-alpha-D-muramoyl-L-alanyl-D-glutamyl-meso-2,6-diaminopimeloyl-D-alanyl-D-alanine + UMP [RHEA:28386]
Member: undecaprenyldiphospho-muramoylpentapeptide beta-N-acetylglucosaminyltransferase (EC 2.4.1.227). Genes: murG (GGR24_003213, A0A7W6D5K1)
  di-trans,octa-cis-undecaprenyl diphospho-N-acetyl-alpha-D-muramoyl-L-alanyl-D-glutamyl-meso-2,6-diaminopimeloyl-D-alanyl-D-alanine + UDP-N-acetyl-alpha-D-glucosamine = di-trans,octa-cis-undecaprenyl diphospho-[N-acetyl-alpha-D-glucosaminyl-(1->4)]-N-acetyl-alpha-D-muramoyl-L-alanyl-D-glutamyl-meso-2,6-diaminopimeloyl-D-alanyl-D-alanine + UDP + H(+) [RHEA:31227]
Other members. Genes: GGR24_000026 (A0A7W6CUK6), GGR24_000373 (A0A7W6CV88), GGR24_000984 (A0A7W6CWH8), murJ (GGR24_000775, A0A7W6CXN4), GGR24_001743 (A0A7W6CXV4), GGR24_002517 (A0A7W6CZA8), GGR24_003164 (A0A7W6D0F7), GGR24_003350 (A0A7W6D0T1), GGR24_002531 (A0A7W6D0X6), GGR24_003349 (A0A7W6D250), GGR24_003504 (A0A7W6D2Q9), GGR24_002125 (A0A7W6D359), GGR24_002868 (A0A7W6D4W6), GGR24_003383 (A0A7W6D4Z0), GGR24_003126 (A0A7W6D569), GGR24_003389 (A0A7W6GH33)
